One subsystem of EMBL GEMs Sphingobacterium paucimobilis HER1398, a genome-scale metabolic model of Sphingobacterium paucimobilis HER1398: 6 reactions and 1 gene.
The model file names no subsystems; reactions are grouped by the subsystem or pathway that their identifiers have in BiGG, VMH, KEGG or MetaCyc, so a group may be only a fragment of its pathway.

1. Dehydroshikimate dehydratase, EC 4.2.1.118
   3-Dehydroshikimate -> H2O + 3,4-Dihydroxybenzoate  (cytosol)

2. Protocatechuate 3 4 dioxygenase, EC 1.13.11.3
   O2 + 3,4-Dihydroxybenzoate -> 2 H+ + Cis,cis-Butadiene-1,2,4-tricarboxylate  (cytosol)

3. MUCCY kt, EC 5.5.1.2
   H+ + Cis,cis-Butadiene-1,2,4-tricarboxylate -> 4-Carboxymuconolactone  (cytosol)

4. 4CMLCL kt, EC 4.1.1.44
   H+ + 4-Carboxymuconolactone -> CO2 + 5-Oxo-4,5-dihydrofuran-2-acetate  (cytosol)

5. 3-oxoadipate enol-lactone hydrolase, EC 3.1.1.24
   H2O + 5-Oxo-4,5-dihydrofuran-2-acetate -> H+ + 3-Oxoadipate  (cytosol)
   Genes: WP_021072272.1

6. 3-oxoadipate CoA-transferase, EC 2.8.3.6
   Succinyl-CoA + 3-Oxoadipate -> 3-Oxoadipyl-CoA + Succinate  (cytosol)

Subsystem: Aromatic Compounds Degradation, B Ketoadipate pathway